A KEGG organism pathway
Organism: Oceanicola sp. D3 (Prokaryotes > Bacteria > Alphaproteobacteria > Oceanicola)
The steps and any description are KEGG's general ones. This genome's genes are matched to them by orthology.
Only part of this genome's gene assignments is listed here.

Reactions
* 3-Fluorocatechol => 2-Fluoro-cis,cis-muconate. 3-Fluorocatechol + Oxygen <=> 2-Fluoro-cis,cis-muconate (R08114, EC 1.13.11.1). Catalysed by catechol 1,2-dioxygenase: FHY55_04820, FHY55_15945.
* 5-Fluoromuconolactone => 2-Maleylacetate. 5-Fluoromuconolactone + H2O <=> 2-Maleylacetate + Hydrofluoric acid (R08120, EC 3.1.1.45). Catalysed by carboxymethylenebutenolidase: FHY55_10355.
* 4-Fluorocatechol => 3-Fluoro-cis,cis-muconate. 4-Fluorocatechol + Oxygen <=> 3-Fluoro-cis,cis-muconate (R08115, EC 1.13.11.1). Catalysed by catechol 1,2-dioxygenase: FHY55_04820, FHY55_15945.
* 3-Fluoro-cis,cis-muconate <=> 4-Fluoromuconolactone (R08116, EC 5.5.1.1). Catalysed by muconate cycloisomerase: FHY55_15860.
* 4-Fluoromuconolactone => 2-Maleylacetate. 4-Fluoromuconolactone + H2O <=> 2-Maleylacetate + Hydrofluoric acid (R08121, EC 3.1.1.45). Catalysed by carboxymethylenebutenolidase: FHY55_10355.

The pathway described above: Fluorobenzoate degradation - Oceanicola sp. D3
KEGG pathway ocd00364
Class: Metabolism > Xenobiotics biodegradation and metabolism
